autosomal dominant nonsyndromic deafness 33
Mus musculus, Rat Genome Database disease ontology annotations

An autosomal dominant nonsyndromic deafness that has material basis in variation in the chromosome region 13q34.

Identifier: DOID:0110562
Synonyms: autosomal dominant deafness 33; DFNA33
Parent terms: is a autosomal dominant nonsyndromic deafness
Evidence codes: ISO sequence orthology

Genes annotated directly (1):
- Atp11a (ATPase, class VI, type 11A): ISO from ClinVar PMID:25741868
